Gluconeogenesis in Candidatus Jidaibacter acanthamoebae

Class: Carbohydrate biosynthesis. Proteins placed by automatic annotation (unreviewed entries).

Member: triose-phosphate isomerase (EC 5.3.1.1). Genes: tpiA_2 (NF27_HS00350, A0A0C1QJW4)
  D-glyceraldehyde 3-phosphate = dihydroxyacetone phosphate [RHEA:18585]
